# DNA damage response > nucleotide excision repair (NER) > multi-functional TFIIh complex > CAK kinase module > scaffolding subunit TFB3

Organism: Acer truncatum
Source: MapMan bin assignment (PLAZA 5.0)

Genes assigned to this bin (1):
- Atru.chr7.1163

Identifier: 14.6.3.1.1
Parent bin: DNA damage response > nucleotide excision repair (NER) > multi-functional TFIIh complex > CAK kinase module
